Phospholipid metabolism in Carboxydothermus pertinax

Class: Lipid metabolism. Proteins placed by automatic annotation (unreviewed entries).

Member: acyl phosphate:glycerol-3-phosphate acyltransferase (EC 2.3.1.275). Genes: plsY (cpu_08060, A0A1L8CTP9)
  an acyl phosphate + sn-glycerol 3-phosphate = a 1-acyl-sn-glycero-3-phosphate + phosphate [RHEA:34075]
Member: phosphate acyltransferase (EC 2.3.1.274). Genes: plsX (cpu_22040, A0A1L8CXU4)
  a fatty acyl-[ACP] + phosphate = an acyl phosphate + holo-[ACP] [RHEA:42292]
